AGORA2 Streptococcus parauberis KRS 02109: Sulfur metabolism
Organism: Streptococcus parauberis KRS 02109
7 reactions and 11 genes.

1. S-Alkyl-L-cysteine S-oxide alkyl-sulfenate-lyase (ACOASL)
   S-Alkyl-L-cysteine S-oxide <=> 2-aminoacrylic acid + Alkyl sulfenate  (cytosol)
   Genes: SPJ2_RS04455

2. thiol-containing-reductant:hydroperoxide oxidoreductase (H2O2OR)
   2 Aryl thiol + Hydroperoxide <=> H2O + alcohol + Oxidized thiol-containing reductant (R-S-S-R)  (cytosol)
   Genes: WP_003107831.1 or WP_003106923.1 or WP_003106515.1

3. L-Homocysteine hydrogen-sulfide-lyase (deaminating) (HCYSHSL), EC 4.4.1.2
   H2O + L-homocysteine <=> 2-Oxobutanoate + Hydrogen sulfide + Ammonium  (cytosol)

4. Thiosulfate thiol sulfurtransferase (TSULST)
   2 Reduced glutathione + thiosulfate(2-) <=> Oxidized glutathione + Hydrogen sulfide + Sulfite  (cytosol)
   Genes: WP_003103804.1 or SPJ2_RS02930

5. 2-mercaptoethanesulfonate,acetoacetate:NADP+ oxidoreductase (MESAAOR)
   Acetoacetate + Coenzyme M + NADP+ <=> CO2 + NADPH + 2-(2-Oxopropylthio)ethanesulfonate  (cytosol)
   Genes: WP_003107510.1

6. S-Methyl-3-phospho-1-thio-D-glycerate phosphohydrolase (MPTGPH)
   H2O + S-Methyl-3-phospho-1-thio-D-glycerate <=> H+ + S-Methyl-1-thio-D-glycerate + phosphate  (cytosol)
   Genes: WP_003104487.1 or SPJ2_RS09935

7. Thioredoxin reductase (EC 1.8.1.9) (TRDRr)
   H+ + NADPH + Oxidized thioredoxin <=> NADP+ + Reduced thioredoxin  (cytosol)
   Genes: SPJ2_RS07620 or SPJ2_RS02115